Organism: Pontibacter indicus. Proteins placed by automatic annotation (unreviewed entries).

Sub-pathway: L-lysine from L-alpha-aminoadipate (fungal route)
Step 3 of 3: saccharopine dehydrogenase (NAD(+), L-lysine-forming) (EC 1.5.1.7). Genes: SAMN05444128_1735 (A0A1R3X9L7)
  L-saccharopine + NAD(+) + H2O = L-lysine + 2-oxoglutarate + NADH + H(+) [RHEA:12440]

Pathway: L-lysine biosynthesis via AAA pathway (amino-acid biosynthesis) in Pontibacter indicus.
